A KEGG organism pathway
Organism: Bordetella parapertussis 12822 (Prokaryotes > Bacteria > Betaproteobacteria > Bordetella)
Genes are placed on KEGG's reference pathway by orthology. The organism may not use every step.

Interactions and regulation (reference wiring, genes placed by orthology)
- Key: -> activation, -| inhibition, => induced expression, =| repressed expression, --- binding, -+- dissociation, ..> indirect effect, -/- lost interaction, ... state change.
- ptsI -> ptsH (phosphorylation)
- ptsH -> BPP1966 [manXa] (phosphorylation)
- BPP1966 [manXa] is linked to D-Mannose 6-phosphate (relation type not given)
- D-Mannose is linked to BPP1966 [manXa] (relation type not given)
- Nitrogen is linked to rpoP (relation type not given)

Genes
- ptsH (BPP1967): phosphocarrier protein HPr [K02784]
- BPP1966: putative IIa component of sugar transport PTS system [K02793; EC 2.7.1.191]
- rpoP (BPP4034): nitrogen regulatory IIA protein [K02806; EC 2.7.1.-]
- ptsI (BPP1968): phosphoenolpyruvate-protein phosphotransferase [K08483; EC 2.7.3.9]

This pathway is Phosphotransferase system (PTS) - Bordetella parapertussis 12822.
KEGG pathway bpa02060
Class: Environmental Information Processing > Membrane transport

The phosphoenolpyruvate (PEP)-dependent phosphotransferase system (PTS) is a major mechanism used by bacteria for uptake of carbohydrates, particularly hexoses, hexitols, and disaccharides, where the source of energy is from PEP. The PTS consists of two general components, enzyme I (EI) and histidine phosphocarrier protein (HPr), and of membrane-bound sugar specific permeases (enzymes II). Each enzyme II (EII) complex consists of one or two hydrophobic integral membrane domains (domains C and D) and two hydrophilic domains (domains A and B). EII complexes may exist as distinct proteins or as a single multidomain protein. The PTS catalyzes the uptake of carbohydrates and their conversion into their respective phosphoesters during transport. There are four successive phosphoryl transfers in the PTS. Initial autophosphorylation of EI, using PEP as a substrate, is followed by transfer of the phosphoryl group from EI to HPr. EIIA catalyzes the self-phosphoryl transfer from HPr after which the phosphoryl group is transferred to histidine or cysteine residues of EIIB. The sugar is transported through the membrane-bound EIIC and is phosphorylated by the appropriate sugar-specific EIIB.
